Coenzyme F420 biosynthesis in Compostimonas suwonensis

Class: Cofactor biosynthesis. Proteins placed by automatic annotation (unreviewed entries).

Member: phosphoenolpyruvate guanylyltransferase (EC 2.7.7.105). Genes: fbiD (CLV54_1325, A0A2M9C019)
  phosphoenolpyruvate + GTP + H(+) = enolpyruvoyl-2-diphospho-5'-guanosine + diphosphate [RHEA:30519]
